Protein homeostasis > ubiquitin-proteasome system > ubiquitin-fold protein conjugation > SUMO conjugation (sumoylation) > SUMO E3 ligase activities > E3 ligase (HPY2/NSE2)
Amborella trichopoda, MapMan bin assignment (PLAZA 5.0)

Identifier: 19.2.2.2.4.2
Parent bin: Protein homeostasis > ubiquitin-proteasome system > ubiquitin-fold protein conjugation > SUMO conjugation (sumoylation) > SUMO E3 ligase activities

Genes assigned to this bin (1):
- ATR0602G252
